L-lysine biosynthesis via DAP pathway in Mesobacillus persicus

Class: Amino-acid biosynthesis. Proteins placed by automatic annotation (unreviewed entries).

Sub-pathway: (S)-tetrahydrodipicolinate from L-aspartate
Step 1 of 4: aspartate kinase (EC 2.7.2.4). Genes: SAMN05192533_101318 (A0A1H7WA46), SAMN05192533_102328 (A0A1H7XTG6), SAMN05192533_103105 (A0A1H7YU26)
  L-aspartate + ATP = 4-phospho-L-aspartate + ADP [RHEA:23776]
Step 2 of 4: aspartate-semialdehyde dehydrogenase (EC 1.2.1.11). Genes: asd (SAMN05192533_103104, A0A1H7YU04)
  L-aspartate 4-semialdehyde + phosphate + NADP(+) = 4-phospho-L-aspartate + NADPH + H(+) [RHEA:24284]
Step 3 of 4: 4-hydroxy-tetrahydrodipicolinate synthase (EC 4.3.3.7). Genes: dapA (SAMN05192533_101429, A0A1H7WIV8), dapA (SAMN05192533_103106, A0A1H7YTL4), SAMN05192533_103276 (A0A1H7Z5J0)
  L-aspartate 4-semialdehyde + pyruvate = (2S,4S)-4-hydroxy-2,3,4,5-tetrahydrodipicolinate + H2O + H(+) [RHEA:34171]
Step 4 of 4: 4-hydroxy-tetrahydrodipicolinate reductase (EC 1.17.1.8). Genes: dapB (SAMN05192533_106103, A0A1H8BN73)
  (S)-2,3,4,5-tetrahydrodipicolinate + NADP(+) + H2O = (2S,4S)-4-hydroxy-2,3,4,5-tetrahydrodipicolinate + NADPH + H(+) [RHEA:35331]
  (S)-2,3,4,5-tetrahydrodipicolinate + NAD(+) + H2O = (2S,4S)-4-hydroxy-2,3,4,5-tetrahydrodipicolinate + NADH + H(+) [RHEA:35323]

Sub-pathway: LL-2,6-diaminopimelate from (S)-tetrahydrodipicolinate (acetylase route)
Step 1 of 3: tetrahydrodipicolinate N-acetyltransferase (EC 2.3.1.89). Genes: dapH (SAMN05192533_11194, A0A1H8FKP8)
  (S)-2,3,4,5-tetrahydrodipicolinate + acetyl-CoA + H2O = L-2-acetamido-6-oxoheptanedioate + CoA [RHEA:13085]
Step 3 of 3: N-acetyldiaminopimelate deacetylase (EC 3.5.1.47). Genes: SAMN05192533_11193 (A0A1H8FKM3)
  N-acetyl-(2S,6S)-2,6-diaminopimelate + H2O = (2S,6S)-2,6-diaminopimelate + acetate [RHEA:20405]

Sub-pathway: DL-2,6-diaminopimelate from LL-2,6-diaminopimelate
Step 1 of 1: diaminopimelate epimerase (EC 5.1.1.7). Genes: dapF (SAMN05192533_115135, A0A1H8HU95)
  (2S,6S)-2,6-diaminopimelate = meso-2,6-diaminopimelate [RHEA:15393]

Sub-pathway: L-lysine from DL-2,6-diaminopimelate
Step 1 of 1: diaminopimelate decarboxylase (EC 4.1.1.20). Genes: lysA (SAMN05192533_106177, A0A1H8BVE1)
  meso-2,6-diaminopimelate + H(+) = L-lysine + CO2 [RHEA:15101]
